MapMan bin: Protein modification > targeting peptide maturation > endomembrane system > SPC endoplasmic signal peptidase complex > component SPCs1
Species: Prasinoderma coloniale
Database: MapMan bin assignment (PLAZA 5.0)
Identifier: 18.11.1.1.2
Parent bin: Protein modification > targeting peptide maturation > endomembrane system > SPC endoplasmic signal peptidase complex

Genes assigned to this bin (1):
- PRCOL_00005433
